Organism: Streptomyces shenzhenensis. Proteins placed by automatic annotation (unreviewed entries).

Member: galactokinase (EC 2.7.1.6). Genes: galK (CTZ28_17695, A0A3M0I4G3)
  alpha-D-galactose + ATP = alpha-D-galactose 1-phosphate + ADP + H(+) [RHEA:13553]
Member: UDP-glucose--hexose-1-phosphate uridylyltransferase (EC 2.7.7.12). Genes: galT (CTZ28_17685, A0A3M0IE64)
  alpha-D-galactose 1-phosphate + UDP-alpha-D-glucose = alpha-D-glucose 1-phosphate + UDP-alpha-D-galactose [RHEA:13989]
Member: UDP-glucose 4-epimerase (EC 5.1.3.2). Genes: galE (CTZ28_33055, A0A3M0HYH6), galE (CTZ28_17690, A0A3M0I919)
  UDP-alpha-D-glucose = UDP-alpha-D-galactose [RHEA:22168]

Pathway: galactose metabolism (carbohydrate metabolism) in Streptomyces shenzhenensis.
